A KEGG organism pathway
Organism: Echinops telfairi (small Madagascar hedgehog) (Eukaryotes > Animals > Mammals > other Eutheria)
Genes are placed on KEGG's reference pathway by orthology. The organism may not use every step.

Interactions and regulation (reference wiring, genes placed by orthology):
* Key: -> activation, -| inhibition, => induced expression, =| repressed expression, --- binding, -+- dissociation, ..> indirect effect, -/- lost interaction, ... state change.
* Acetylcholine -> CHRM3
* CHRM3 -> 101637893 [GNAQ]
* 101637893 [GNAQ] -> PLCB1 group (PLCB1, PLCB3, PLCB4, 101650582 [PLCB])
* PLCB1 group -> Diacylglycerol; D-myo-Inositol 1,4,5-trisphosphate
* Diacylglycerol -> PRKCA/PRKCB/PRKCG
* D-myo-Inositol 1,4,5-trisphosphate -> ITPR1/ITPR2/ITPR3
* CCK is linked to CCKAR (relation type not given)
* CCKAR -> 101637893 [GNAQ]
* CCKAR -> CD38/101649299 [BST1]/101649935 [BST1] (indirect effect)
* CD38/101649299 [BST1]/101649935 [BST1] -> Cyclic ADP-ribose; Nicotinic acid adenine dinucleotide phosphate
* Cyclic ADP-ribose -> RYR2
* Nicotinic acid adenine dinucleotide phosphate -> TPCN2
* Calcium cation ..> KCNQ1
* Calcium cation -> CLCA1/101644736 [CLCA2]; KCNMA1
* Calcium cation -> RYR2
* SCTR -> 101650626 [GNAS]/101654894 [GNAS]
* 101650626 [GNAS]/101654894 [GNAS] -> ADCY1 group (ADCY1, ADCY2, ADCY3, ADCY4, ADCY5, ADCY6, ADCY7, ADCY8, ADCY9)
* ADCY1 group -> 3',5'-Cyclic AMP
* 3',5'-Cyclic AMP -> KCNMA1; CFTR (indirect effect)

Genes:
* PLA2G12B (101639298): group XIIB secretory phospholipase A2-like protein isoform X1 [K01047; EC 3.1.1.4]
* PLA2G12A (101643393): group XIIA secretory phospholipase A2 isoform X6 [K01047; EC 3.1.1.4]
* PLA2G2F (101647317): group IIF secretory phospholipase A2 isoform X1 [K01047; EC 3.1.1.4]
* 101647629: group IID secretory phospholipase A2 isoform X1 [K01047; EC 3.1.1.4]
* 101647942: phospholipase A2 group V isoform X2 [K01047; EC 3.1.1.4]
* 101650543: group IIE secretory phospholipase A2 [K01047; EC 3.1.1.4]
* 101653471: group 10 secretory phospholipase A2 [K01047; EC 3.1.1.4]
* PLA2G1B (101654316): phospholipase A2 [K01047; EC 3.1.1.4]
* PLA2G3 (101659806): group 3 secretory phospholipase A2 [K01047; EC 3.1.1.4]
* AMY2B (101641377): alpha-amylase 2B [K01176; EC 3.2.1.1]
* CD38 (101650242): ADP-ribosyl cyclase/cyclic ADP-ribose hydrolase 1 [K01242; EC 3.2.2.6, 2.4.99.20]
* CPB1 (101647120): carboxypeptidase B [K01291; EC 3.4.17.2]
* CPA2 (101639974): carboxypeptidase A2 isoform X1 [K01298; EC 3.4.17.15]
* CPB2 (101639359): carboxypeptidase B2 [K01300; EC 3.4.17.20]
* 101643293: chymotrypsinogen 2 isoform X3 [K01310; EC 3.4.21.1]
* 101650541: chymotrypsinogen B-like [K01310; EC 3.4.21.1]
* 101653822: anionic trypsin-like [K01312; EC 3.4.21.4]
* 101654452: trypsin-like isoform X1 [K01312; EC 3.4.21.4]
* 101654765: cationic trypsin-like [K01312; EC 3.4.21.4]
* CELA3B (101639739): chymotrypsin-like elastase family member 3B [K01345; EC 3.4.21.70]
* FXYD2 (123520896): sodium/potassium-transporting ATPase subunit gamma isoform X1 [K01538]
* ATP1A2 (101648011): sodium/potassium-transporting ATPase subunit alpha-2 [K01539; EC 7.2.2.13]
* 101648541: sodium/potassium-transporting ATPase subunit alpha-4 [K01539; EC 7.2.2.13]
* ATP1A3 (101651601): sodium/potassium-transporting ATPase subunit alpha-3 [K01539; EC 7.2.2.13]
* ATP1A1 (101659884): sodium/potassium-transporting ATPase subunit alpha-1 [K01539; EC 7.2.2.13]
* ATP1B1 (101650239): sodium/potassium-transporting ATPase subunit beta-1 [K01540]
* ATP1B2 (101656219): sodium/potassium-transporting ATPase subunit beta-2 [K01540]
* ATP1B4 (101658188): protein ATP1B4 isoform X1 [K01540]
* ATP1B3 (101663646): sodium/potassium-transporting ATPase subunit beta-3 [K01540]
* PRKCA (101638289): protein kinase C alpha type [K02677; EC 2.7.11.13]
* CHRM3 (101641017): muscarinic acetylcholine receptor M3 [K04131]
* CCKAR (101651778): cholecystokinin receptor type A [K04194]
* RAP1A (101661777): ras-related protein Rap-1A [K04353]
* RAC1 (101644576): ras-related C3 botulinum toxin substrate 1 [K04392]
* RHOA (101662299): transforming protein RhoA [K04513]
* SCTR (101663645): secretin receptor isoform X1 [K04588]
* 101650626: neuroendocrine secretory protein 55 [K04632]
* 101654894: guanine nucleotide-binding protein G(s) subunit alpha [K04632]
* 101637893: guanine nucleotide-binding protein G(q) subunit alpha [K04634]
* KCNQ1 (101664071): potassium voltage-gated channel KQT-like subfamily member 1 [K04926]
* KCNMA1 (101650522): LOW QUALITY PROTEIN: calcium-activated potassium channel subunit alpha-1 [K04936]
* ITPR1 (101654141): inositol 1,4,5-trisphosphate receptor type 1 [K04958]
* ITPR2 (101638553): inositol 1,4,5-trisphosphate receptor type 2 [K04959]
* ITPR3 (101657031): inositol 1,4,5-trisphosphate receptor type 3 [K04960]
* RYR2 (101639879): ryanodine receptor 2 [K04962]
* TRPC1 (101646723): transient receptor potential cation channel subfamily C member 1 [K04964]
* CLCA1 (101640960): calcium-activated chloride channel regulator 1 [K05027]
* 101644736: calcium-activated chloride channel regulator 2 [K05028]
* CFTR (101657112): cystic fibrosis transmembrane conductance regulator [K05031; EC 5.6.1.6]
* CCK (101655773): cholecystokinin [K05226]
* SLC9A1 (101656593): sodium/hydrogen exchanger 1 [K05742]
* ATP2B2 (101638053): plasma membrane calcium-transporting ATPase 2 isoform X3 [K05850; EC 7.2.2.10]
* ATP2B4 (101640649): plasma membrane calcium-transporting ATPase 4 [K05850; EC 7.2.2.10]
* ATP2B3 (101656980): plasma membrane calcium-transporting ATPase 3 isoform X2 [K05850; EC 7.2.2.10]
* ATP2B1 (101663487): plasma membrane calcium-transporting ATPase 1 isoform X2 [K05850; EC 7.2.2.10]
* ATP2A2 (101639123): sarcoplasmic/endoplasmic reticulum calcium ATPase 2 [K05853; EC 7.2.2.10]
* ATP2A1 (101651580): sarcoplasmic/endoplasmic reticulum calcium ATPase 1 [K05853; EC 7.2.2.10]
* ATP2A3 (101661059): sarcoplasmic/endoplasmic reticulum calcium ATPase 3 [K05853; EC 7.2.2.10]
* PLCB1 (101647679): 1-phosphatidylinositol 4,5-bisphosphate phosphodiesterase beta-1 [K05858; EC 3.1.4.11]
* 101650582: 1-phosphatidylinositol 4,5-bisphosphate phosphodiesterase beta-2 [K05858; EC 3.1.4.11]
* PLCB3 (101651304): 1-phosphatidylinositol 4,5-bisphosphate phosphodiesterase beta-3 isoform X1 [K05858; EC 3.1.4.11]
* PLCB4 (101656854): 1-phosphatidylinositol 4,5-bisphosphate phosphodiesterase beta-4 isoform X3 [K05858; EC 3.1.4.11]
* 101641765: ras-related protein Rap-1b [K07836]
* RAP1B (101659498): ras-related protein Rap-1b [K07836]
* 101664314: ras-related protein Rap-1b-like [K07836]
* RAB3D (101660215): ras-related protein Rab-3D [K07884]
* RAB27B (101650329): ras-related protein Rab-27B [K07886]
* RAB8A (101664089): ras-related protein Rab-8A [K07901]
* RAB11A (101649856): ras-related protein Rab-11A [K07904]
* ADCY1 (101661014): adenylate cyclase type 1 [K08041; EC 4.6.1.1]
* ADCY2 (101645045): adenylate cyclase type 2 [K08042; EC 4.6.1.1]
* ADCY3 (101646509): adenylate cyclase type 3 [K08043; EC 4.6.1.1]
* ADCY4 (101644952): adenylate cyclase type 4 isoform X1 [K08044; EC 4.6.1.1]
* ADCY5 (101646822): adenylate cyclase type 5 [K08045; EC 4.6.1.1]
* ADCY6 (101650470): adenylate cyclase type 6 isoform X1 [K08046; EC 4.6.1.1]
* ADCY7 (101640587): LOW QUALITY PROTEIN: adenylate cyclase type 7 [K08047; EC 4.6.1.1]
* ADCY8 (101652236): adenylate cyclase type 8 isoform X1 [K08048; EC 4.6.1.1]
* ADCY9 (101662031): adenylate cyclase type 9 [K08049; EC 4.6.1.1]
* CPA1 (101640504): carboxypeptidase A1 [K08779; EC 3.4.17.1]
* CPA3 (101654939): mast cell carboxypeptidase A [K08780; EC 3.4.17.1]
* CTRL (101661184): chymotrypsin-like protease [K09632; EC 3.4.21.-]
* SLC12A2 (101653083): solute carrier family 12 member 2 [K10951]
* CEL (101653909): bile salt-activated lipase [K12298; EC 3.1.1.3, 3.1.1.13]
* SLC4A4 (101661715): electrogenic sodium bicarbonate cotransporter 1 isoform X1 [K13575]
* SLC4A2 (101661174): anion exchange protein 2 isoform X2 [K13855]
* 101639715: pancreatic triacylglycerol lipase isoform X2 [K14073; EC 3.1.1.3]
* PNLIPRP1 (101639391): inactive pancreatic lipase-related protein 1 [K14074; EC 3.1.1.3]
* 101651864: pancreatic lipase-related protein 2 [K14075; EC 3.1.1.3]
* TPCN2 (101656226): two pore channel protein 2 [K14077]
* SLC26A3 (101647723): solute carrier family 26 (chloride anion exchanger), member 3 [K14078]
* 101649299: ADP-ribosyl cyclase/cyclic ADP-ribose hydrolase 2-like [K18152; EC 3.2.2.6, 2.4.99.20]
* 101649935: LOW QUALITY PROTEIN: ADP-ribosyl cyclase/cyclic ADP-ribose hydrolase 2 [K18152; EC 3.2.2.6, 2.4.99.20]
* CA2 (101660614): carbonic anhydrase 2 [K18245; EC 4.2.1.1]
* PRKCB (101657103): protein kinase C beta type [K19662; EC 2.7.11.13]
* PRKCG (101651846): protein kinase C gamma type [K19663; EC 2.7.11.13]

Name of this pathway: Pancreatic secretion - Echinops telfairi (small Madagascar hedgehog)
KEGG pathway etf04972
Class: Organismal Systems > Digestive system
